Vitamin B12 metabolism in Vibrio rotiferianus DAT722
Subsystem of AGORA2 Vibrio rotiferianus DAT722, a genome-scale metabolic model of Vibrio rotiferianus DAT722, version 2.01. It holds 15 reactions and 14 genes.

reaction | equation | compartment | EC | gene rule | PMID
Cobinamide adenyltransferase | ATP + Cobinamide + H+ ⇌ Adenosyl cobinamide + triphosphate(5-) | cytosol | 2.5.1.17 | Vibrio_rotiferianus_DAT722__.RAST.CDS.1375 or Vibrio_rotiferianus_DAT722__.RAST.CDS.2643 | -
Adenosyl cobinamide kinase | Adenosyl cobinamide + ATP → Adenosyl cobinamide phosphate + ADP + H+ | cytosol | 2.7.1.156 | Vibrio_rotiferianus_DAT722__.RAST.CDS.2778 | -
Adenosyl cobinamide phosphate guanyltransferase | Adenosyl cobinamide phosphate + GTP + H+ → Adenosine-GDP-cobinamide + Diphosphate | cytosol | 2.7.1.156 | Vibrio_rotiferianus_DAT722__.RAST.CDS.2778 | -
Adenosylcobalamin 5-phosphate synthase | Adenosine-GDP-cobinamide + N1-(alpha-D-ribosyl)-5,6-dimethylbenzimidazole → Adenosylcobalamin + GMP + H+ | cytosol | 3.1.3.73 | Vibrio_rotiferianus_DAT722__.RAST.CDS.2777 | -
Adenosyl cobinamide kinase (GTP) | Adenosyl cobinamide + GTP → Adenosyl cobinamide phosphate + GDP + H+ | cytosol | 2.7.1.156 | Vibrio_rotiferianus_DAT722__.RAST.CDS.2778 | -
Oxygen Independent coproporphyrinogen-III oxidase | 2 S-Adenosyl-L-methionine + Coproporphyrinogen III → 2 CO2 + 2 5-Deoxyadenosine + 2 L-methionine + Protoporphyrinogen IX | cytosol | 1.3.99.22 | Vibrio_rotiferianus_DAT722__.RAST.CDS.4591 | -
protoporphyrinogen oxidase (anaerobic) | 3 Fumarate + Protoporphyrinogen IX → Protoporphyrin + 3 Succinate | cytosol | 1.3.3.4 | Vibrio_rotiferianus_DAT722__.RAST.CDS.4708 | -
cob(I)yrinic acid a,c-diamide adenosyltransferase | ATP + Cob(I)yrinate a,c diamide + H+ → Adenosyl cobyrinate diamide + triphosphate(5-) | cytosol | 2.5.1.17 | Vibrio_rotiferianus_DAT722__.RAST.CDS.1375 or Vibrio_rotiferianus_DAT722__.RAST.CDS.2643 | -
adenosylcobyric acid synthase (glutamine-hydrolysing) | Adenosyl cobyrinate diamide + 4 ATP + 4 L-glutamine + 4 H2O → adenosyl-cobyric acid + 4 ADP + 4 L-glutamate + 4 H+ + 4 phosphate | cytosol | 6.3.5.10 | Vibrio_rotiferianus_DAT722__.RAST.CDS.1203 | -
adenosylcobinamide-phosphate synthase | adenosyl-cobyric acid + 1-Aminopropan-2-ol + ATP → Adenosyl cobinamide + ADP + H+ + phosphate | cytosol | 6.3.1.10 | Vibrio_rotiferianus_DAT722__.RAST.CDS.4350 | -
adenosylcobinamide-phosphate synthase | adenosyl-cobyric acid + D-1-Aminopropan-2-ol O-phosphate + ATP → Adenosyl cobinamide phosphate + ADP + H+ + phosphate | cytosol | 6.3.1.10 | Vibrio_rotiferianus_DAT722__.RAST.CDS.4350 | -
alpha-ribazole 5-phosphate phosphatase | N1-(5-Phospho-alpha-D-ribosyl)-5,6-dimethylbenzimidazole + H2O → phosphate + N1-(alpha-D-ribosyl)-5,6-dimethylbenzimidazole | cytosol | 3.1.3.- | Vibrio_rotiferianus_DAT722__.RAST.CDS.2779 | -
sirohydrochlorin ferrochelatase | Fe2+ + sirohydrochlorin → 3 H+ + Siroheme | cytosol | 2.1.1.107, 1.3.1.76, 4.99.1.4 | Vibrio_rotiferianus_DAT722__.RAST.CDS.3251 | -
S adenosyl L methionine uroporphyrinogen III C methyltransferase | S-Adenosyl-L-methionine + Uroporphyrinogen III ⇌ S-Adenosyl-L-homocysteine + H+ + Precorrin 1 | cytosol | - | Vibrio_rotiferianus_DAT722__.RAST.CDS.893 or Vibrio_rotiferianus_DAT722__.RAST.CDS.1655 or Vibrio_rotiferianus_DAT722__.RAST.CDS.1256 or Vibrio_rotiferianus_DAT722__.RAST.CDS.4210 | -
S adenosyl L methionine precorrin 1 C methyltransferase | S-Adenosyl-L-methionine + Precorrin 1 ⇌ S-Adenosyl-L-homocysteine + dihydrosirohydrochlorin | cytosol | - | Vibrio_rotiferianus_DAT722__.RAST.CDS.893 or Vibrio_rotiferianus_DAT722__.RAST.CDS.1655 or Vibrio_rotiferianus_DAT722__.RAST.CDS.4210 or Vibrio_rotiferianus_DAT722__.RAST.CDS.1256 | -

Genes: Vibrio_rotiferianus_DAT722__.RAST.CDS.2778, Vibrio_rotiferianus_DAT722__.RAST.CDS.4350, Vibrio_rotiferianus_DAT722__.RAST.CDS.1203, Vibrio_rotiferianus_DAT722__.RAST.CDS.2777, Vibrio_rotiferianus_DAT722__.RAST.CDS.1375, Vibrio_rotiferianus_DAT722__.RAST.CDS.2643, Vibrio_rotiferianus_DAT722__.RAST.CDS.4591, Vibrio_rotiferianus_DAT722__.RAST.CDS.893, Vibrio_rotiferianus_DAT722__.RAST.CDS.1655, Vibrio_rotiferianus_DAT722__.RAST.CDS.4210, Vibrio_rotiferianus_DAT722__.RAST.CDS.1256, Vibrio_rotiferianus_DAT722__.RAST.CDS.4708, Vibrio_rotiferianus_DAT722__.RAST.CDS.2779, Vibrio_rotiferianus_DAT722__.RAST.CDS.3251